L-histidine degradation into L-glutamate in Corynebacterium ureicelerivorans

Class: Amino-acid degradation. Proteins placed by automatic annotation (unreviewed entries).

Sub-pathway: N-formimidoyl-L-glutamate from L-histidine
Step 1 of 3: histidine ammonia-lyase (EC 4.3.1.3). Genes: CUREI_10690 (A0A077HMN5)
  L-histidine = trans-urocanate + NH4(+) [RHEA:21232]
Step 2 of 3: urocanate hydratase (EC 4.2.1.49). Genes: hutU (CUREI_10705, A0A077HKR6)
  4-imidazolone-5-propanoate = trans-urocanate + H2O [RHEA:13101]
Step 3 of 3: imidazolonepropionase (EC 3.5.2.7). Genes: hutI (CUREI_10710, A0A077HMP5)
  4-imidazolone-5-propanoate + H2O = N-formimidoyl-L-glutamate [RHEA:23660]

Sub-pathway: L-glutamate from N-formimidoyl-L-glutamate (hydrolase route)
Step 1 of 1: formimidoylglutamase (EC 3.5.3.8). Genes: hutG (CUREI_10680, A0A077HMN9)
  N-formimidoyl-L-glutamate + H2O = formamide + L-glutamate [RHEA:22492]
